Organism: Chlamydomonas reinhardtii
Source: MapMan bin assignment (MapMan 3, JGI v5.5)

Genes assigned to this bin (3):
- CHLRE_01g048701v5 (uncharacterized protein)
- CHLRE_03g174850v5 (uncharacterized protein)
- CHLRE_12g519450v5 (uncharacterized protein)

MapMan bin: lipid metabolism > lipid transfer proteins etc
Identifier: 11.6
Parent bin: lipid metabolism
